Organism: Aureitalea marina. Proteins placed by automatic annotation (unreviewed entries).

Sub-pathway: 3-deoxy-D-manno-octulosonate from D-ribulose 5-phosphate
Step 2 of 3: 3-deoxy-8-phosphooctulonate synthase (EC 2.5.1.55). Genes: BST85_08060 (A0A2S7KTR9)
  D-arabinose 5-phosphate + phosphoenolpyruvate + H2O = 3-deoxy-alpha-D-manno-2-octulosonate-8-phosphate + phosphate [RHEA:14053]

Pathway: 3-deoxy-D-manno-octulosonate biosynthesis (carbohydrate biosynthesis) in Aureitalea marina.
